Acetoin degradation in Planococcus maritimus

Class: Ketone degradation. Proteins placed by automatic annotation (unreviewed entries).

Other members. Genes: H1Q58_06385 (A0A7D7R302)
